Prostaglandin biosynthesis in Macaca fascicularis

Class: Lipid metabolism. Proteins placed by automatic annotation (unreviewed entries).

Member: prostaglandin-E synthase (EC 5.3.99.3). Genes: I7GKX7, Q25KC4, ENSMFAG00000031266.2 (A0A2K5UUQ0), ENSMFAG00000045371.2 (A0A2K5VTU7), ENSMFAG00000053036.1 (A0A7N9C9Q0)
  prostaglandin H2 = prostaglandin E2 [RHEA:12893]
Member: prostaglandin-E synthase (EC 5.3.99.3). Genes: I7GJK3
  prostaglandin H2 = prostaglandin E2 [RHEA:12893]
  prostaglandin H2 = (12S)-hydroxy-(5Z,8E,10E)-heptadecatrienoate + malonaldehyde [RHEA:48644]
Member: prostaglandin-endoperoxide synthase (EC 1.14.99.1). Genes: ENSMFAG00000029066.2 (A0A2K5UM97)
  (5Z,8Z,11Z,14Z)-eicosatetraenoate + AH2 + 2 O2 = prostaglandin H2 + A + H2O [RHEA:23728]
  (9Z,12Z)-octadecadienoate + AH2 + O2 = (13S)-hydroxy-(9Z,11E)-octadecadienoate + A + H2O [RHEA:75451]
  (9Z,12Z)-octadecadienoate + AH2 + O2 = (13R)-hydroxy-(9Z,11E)-octadecadienoate + A + H2O [RHEA:75455]
  (9Z,12Z)-octadecadienoate + AH2 + O2 = (9R)-hydroxy-(10E,12Z)-octadecadienoate + A + H2O [RHEA:75447]
  (9Z,12Z)-octadecadienoate + AH2 + O2 = (9S)-hydroxy-(10E,12Z)-octadecadienoate + A + H2O [RHEA:75459]
  prostaglandin G2 + AH2 = prostaglandin H2 + A + H2O [RHEA:42600]
  (5Z,8Z,11Z,14Z)-eicosatetraenoate + 2 O2 = prostaglandin G2 [RHEA:42596]
  (15S)-hydroperoxy-(5Z,8Z,11Z,13E)-eicosatetraenoate + AH2 = (15S)-hydroxy-(5Z,8Z,11Z,13E)-eicosatetraenoate + A + H2O [RHEA:48856]
  (4Z,7Z,10Z,13Z,16Z,19Z)-docosahexaenoate + AH2 + O2 = 17R-hydroxy-(4Z,7Z,10Z,13Z,15E,19Z)-docosahexaenoate + A + H2O [RHEA:48816]
  (8Z,11Z,14Z)-eicosatrienoate + 2 O2 = prostaglandin G1 [RHEA:50424]
  (5Z,8Z,11Z,14Z)-eicosatetraenoate + O2 = 11R-hydroperoxy-(5Z,8Z,12E,14Z)-eicosatetraenoate [RHEA:42280]
  2-(5Z,8Z,11Z,14Z)-eicosatetraenoyl-sn-glycero-3-phosphocholine + 2 O2 = 2-(prostaglandin G2)-sn-glycero-3-phosphocholine [RHEA:54212]
  2-(5Z,8Z,11Z,14Z)-eicosatetraenoyl-sn-glycero-3-phosphocholine + AH2 + O2 = 2-[(11R)-hydroxy-(5Z,8Z,12E,14Z)-eicosatetraenoyl]-sn-glycero-3-phosphocholine + A + H2O [RHEA:53676]
  (5S)-hydroxy-(6E,8Z,11Z,14Z)-eicosatetraenoate + AH2 + O2 = (5S,11R)-dihydroxy-(6E,8Z,12E,14Z)-eicosatetraenoate + A + H2O [RHEA:48804]
  (5Z,8Z,11Z,14Z,17Z)-eicosapentaenoate + AH2 + O2 = (15S)-hydroxy-(5Z,8Z,11Z,13E,17Z)-eicosapentaenoate + A + H2O [RHEA:50196]
  (5Z,8Z,11Z,14Z)-eicosatetraenoate + O2 = (15R)-hydroperoxy-(5Z,8Z,11Z,13E)-eicosatetraenoate [RHEA:42284]
  (5Z,8Z,11Z,14Z,17Z)-eicosapentaenoate + 2 O2 = prostaglandin G3 [RHEA:50444]
  2-(5Z,8Z,11Z,14Z)-eicosatetraenoyl-sn-glycero-3-phosphocholine + AH2 + O2 = 2-[(15R)-hydroxy-(5Z,8Z,11Z,13E)-eicosatetraenoyl]-sn-glycero-3-phosphocholine + A + H2O [RHEA:53680]
  2-(5Z,8Z,11Z,14Z-eicosatetraenoyl)-glycerol + 2 O2 = 2-glyceryl-prostaglandin G2 [RHEA:45288]
  (5Z,8Z,11Z,14Z,17Z)-eicosapentaenoate + AH2 + O2 = (18R)-hydroxy-(5Z,8Z,11Z,14Z,16E)-eicosapentaenoate + A + H2O [RHEA:48836]
  (7Z,10Z,13Z,16Z,19Z)-docosapentaenoate + AH2 + O2 = 13R-hydroxy-(7Z,10Z,14E,16Z,19Z)-docosapentaenoate + A + H2O [RHEA:48852]
  (9Z,12Z)-octadecadienoate + AH2 + O2 = 13-hydroxy-(9Z,11E)-octadecadienoate + A + H2O [RHEA:50860]
  (5S)-hydroxy-(6E,8Z,11Z,14Z)-eicosatetraenoate + AH2 + O2 = (5S,15R)-dihydroxy-(6E,8Z,11Z,13E)-eicosatetraenoate + A + H2O [RHEA:48812]
  (5Z,8Z,11Z,14Z)-eicosatetraenoate + AH2 + O2 = (11R)-hydroxy-(5Z,8Z,12E,14Z)-eicosatetraenoate + A + H2O [RHEA:50852]
  (5Z,8Z,11Z,14Z,17Z)-eicosapentaenoate + AH2 + O2 = (11R)-hydroxy-(5Z,8Z,12E,14Z,17Z)-eicosapentaenoate + A + H2O [RHEA:50848]
  2-(5Z,8Z,11Z,14Z)-eicosatetraenoyl-sn-glycero-3-phosphoethanolamine + 2 O2 = 2-(prostaglandin G2)-sn-glycero-3-phosphoethanolamine [RHEA:54204]
  (9Z,12Z)-octadecadienoate + AH2 + O2 = 9-hydroxy-(10E,12Z)-octadecadienoate + A + H2O [RHEA:50864]
  prostaglandin G3 + AH2 = prostaglandin H3 + A + H2O [RHEA:50448]
  2-(5Z,8Z,11Z,14Z)-eicosatetraenoyl-sn-glycero-3-phosphocholine + AH2 + O2 = 2-[(15S)-hydroxy-(5Z,8Z,11Z,13E)-eicosatetraenoyl]-sn-glycero-3-phosphocholine + A + H2O [RHEA:53684]
  2-(prostaglandin G2)-sn-glycero-3-phosphoethanolamine + AH2 = 2-(prostaglandin H2)-sn-glycero-3-phosphoethanolamine + A + H2O [RHEA:54208]
  2-(prostaglandin G2)-sn-glycero-3-phosphocholine + AH2 = 2-(prostaglandin H2)-sn-glycero-3-phosphocholine + A + H2O [RHEA:54216]
  (5Z,8Z,11Z,14Z)-eicosatetraenoate + AH2 + O2 = (15R)-hydroxy-(5Z,8Z,11Z,13E)-eicosatetraenoate + A + H2O [RHEA:50856]
  (4Z,7Z,10Z,13Z,16Z,19Z)-docosahexaenoate + AH2 + O2 = 13-hydroxy-(4Z,7Z,10Z,14E,16Z,19Z)-docosahexaenoate + A + H2O [RHEA:48820]
  (5Z,8Z,11Z,14Z,17Z)-eicosapentaenoate + AH2 + O2 = (15R)-hydroxy-(5Z,8Z,11Z,13E,17Z)-eicosapentaenoate + A + H2O [RHEA:48840]
  prostaglandin G1 + AH2 = prostaglandin H1 + A + H2O [RHEA:50432]
  (5Z,8Z,11Z,14Z,17Z)-eicosapentaenoate + AH2 + O2 = (18S)-hydroxy-(5Z,8Z,11Z,14Z,16E)-eicosapentaenoate + A + H2O [RHEA:50200]
  2-glyceryl-prostaglandin G2 + AH2 = 2-glyceryl-prostaglandin H2 + A + H2O [RHEA:45292]
  (5S)-hydroxy-(6E,8Z,11Z,14Z)-eicosatetraenoate + AH2 + O2 = (5S,15S)-dihydroxy-(6E,8Z,11Z,13E)-eicosatetraenoate + A + H2O [RHEA:48808]
Other members. Genes: Q1XBQ1, PTGS1 (A0A2K5WTL0), ENSMFAG00000045371.2 (A0A7N9DC46)
